A KEGG organism pathway
Organism: Metabacillus elymi (Prokaryotes > Bacteria > Bacilli > Metabacillus)
Projected from a reference pathway through KEGG orthologs, so not all of it need apply to this organism.

[Reaction sequence 1]
(1) D-Glyceraldehyde 3-phosphate + Pyruvate <=> 1-Deoxy-D-xylulose 5-phosphate. Pyruvate + D-Glyceraldehyde 3-phosphate <=> 1-Deoxy-D-xylulose 5-phosphate + CO2 (R05636, EC 2.2.1.7). Catalysed by 1-deoxy-D-xylulose-5-phosphate synthase: HUW50_00335.
(2) 1-Deoxy-D-xylulose 5-phosphate => 2-C-Methyl-D-erythritol 4-phosphate. 2-C-Methyl-D-erythritol 4-phosphate + NADP+ <=> 1-Deoxy-D-xylulose 5-phosphate + NADPH + H+ (R05688, EC 1.1.1.267). Catalysed by 1-deoxy-D-xylulose-5-phosphate reductoisomerase: HUW50_19955.
(3) 2-C-Methyl-D-erythritol 4-phosphate => 4-(Cytidine 5'-diphospho)-2-C-methyl-D-erythritol. 2-C-Methyl-D-erythritol 4-phosphate + CTP <=> 4-(Cytidine 5'-diphospho)-2-C-methyl-D-erythritol + Diphosphate (R05633, EC 2.7.7.60). Catalysed by 2-C-methyl-D-erythritol 4-phosphate cytidylyltransferase: HUW50_09785.
(4) 4-(Cytidine 5'-diphospho)-2-C-methyl-D-erythritol => 2-Phospho-4-(cytidine 5'-diphospho)-2-C-methyl-D-erythritol. 4-(Cytidine 5'-diphospho)-2-C-methyl-D-erythritol + ATP <=> 2-Phospho-4-(cytidine 5'-diphospho)-2-C-methyl-D-erythritol + ADP (R05634, EC 2.7.1.148). Catalysed by 4-diphosphocytidyl-2-C-methyl-D-erythritol kinase: HUW50_09475.
(5) 2-Phospho-4-(cytidine 5'-diphospho)-2-C-methyl-D-erythritol => 2-C-Methyl-D-erythritol 2,4-cyclodiphosphate. 2-Phospho-4-(cytidine 5'-diphospho)-2-C-methyl-D-erythritol <=> 2-C-Methyl-D-erythritol 2,4-cyclodiphosphate + CMP (R05637, EC 4.6.1.12). Catalysed by 2-C-methyl-D-erythritol 2,4-cyclodiphosphate synthase: HUW50_09790.
(6) 2-C-Methyl-D-erythritol 2,4-cyclodiphosphate => 1-Hydroxy-2-methyl-2-butenyl 4-diphosphate. 2-C-Methyl-D-erythritol 2,4-cyclodiphosphate + 2 Reduced ferredoxin <=> 1-Hydroxy-2-methyl-2-butenyl 4-diphosphate + H2O + 2 Oxidized ferredoxin (R08689, EC 1.17.7.1). Catalysed by (E)-4-hydroxy-3-methylbut-2-enyl-diphosphate synthase: ispG (HUW50_01005). Alternatively: 1-Hydroxy-2-methyl-2-butenyl 4-diphosphate + H2O + Oxidized flavodoxin <=> 2-C-Methyl-D-erythritol 2,4-cyclodiphosphate + Reduced flavodoxin (R10859, EC 1.17.7.3). Catalysed by (E)-4-hydroxy-3-methylbut-2-enyl-diphosphate synthase: ispG.
(7) 1-Hydroxy-2-methyl-2-butenyl 4-diphosphate => Isopentenyl diphosphate. 1-Hydroxy-2-methyl-2-butenyl 4-diphosphate + 2 Reduced ferredoxin + 2 H+ <=> Isopentenyl diphosphate + 2 Oxidized ferredoxin + H2O (R05884, EC 1.17.7.4). Catalysed by 4-hydroxy-3-methylbut-2-en-1-yl diphosphate reductase: HUW50_01060.
(8) Isopentenyl diphosphate <=> Dimethylallyl diphosphate (R01123, EC 5.3.3.2). Catalysed by isopentenyl-diphosphate Delta-isomerase: HUW50_26390.

[Reaction sequence 2]
(1) Dimethylallyl diphosphate + Isopentenyl diphosphate => Geranyl diphosphate. Dimethylallyl diphosphate + Isopentenyl diphosphate <=> Diphosphate + Geranyl diphosphate (R01658, EC 2.5.1.1). Catalysed by geranylgeranyl diphosphate synthase, type II: HUW50_00340.
(2) Geranyl diphosphate + Isopentenyl diphosphate => trans,trans-Farnesyl diphosphate. Geranyl diphosphate + Isopentenyl diphosphate <=> Diphosphate + trans,trans-Farnesyl diphosphate (R02003, EC 2.5.1.10). Catalysed by geranylgeranyl diphosphate synthase, type II: HUW50_00340.
(3) trans,trans-Farnesyl diphosphate + Isopentenyl diphosphate => Geranylgeranyl diphosphate. trans,trans-Farnesyl diphosphate + Isopentenyl diphosphate <=> Diphosphate + Geranylgeranyl diphosphate (R02061, EC 2.5.1.29). Catalysed by geranylgeranyl diphosphate synthase, type II: HUW50_00340.

[Further reactions]
- Acetyl-CoA <=> Acetoacetyl-CoA. 2 Acetyl-CoA <=> CoA + Acetoacetyl-CoA (R00238, EC 2.3.1.9). Catalysed by acetyl-CoA C-acetyltransferase: HUW50_08110, HUW50_13235, HUW50_17520.
- 1-Hydroxy-2-methyl-2-butenyl 4-diphosphate => Dimethylallyl diphosphate. Dimethylallyl diphosphate + 2 Oxidized ferredoxin + H2O <=> 1-Hydroxy-2-methyl-2-butenyl 4-diphosphate + 2 Reduced ferredoxin + 2 H+ (R08210, EC 1.17.7.4). Catalysed by 4-hydroxy-3-methylbut-2-en-1-yl diphosphate reductase: HUW50_01060.
- trans,trans-Farnesyl diphosphate => di-trans,poly-cis-Undecaprenyl diphosphate. trans,trans-Farnesyl diphosphate + 8 Isopentenyl diphosphate <=> di-trans,poly-cis-Undecaprenyl diphosphate + 8 Diphosphate (R06447, EC 2.5.1.31). Catalysed by undecaprenyl diphosphate synthase: HUW50_19945.
- trans,trans-Farnesyl diphosphate => all-trans-Heptaprenyl diphosphate. trans,trans-Farnesyl diphosphate + 4 Isopentenyl diphosphate <=> all-trans-Heptaprenyl diphosphate + 4 Diphosphate (R09247, EC 2.5.1.30). Catalysed by heptaprenyl diphosphate synthase component 1: HUW50_26320; heptaprenyl diphosphate synthase component 2: hepT (HUW50_26310).

This pathway is Terpenoid backbone biosynthesis - Metabacillus elymi.
KEGG pathway meku00900
Class: Metabolism > Metabolism of terpenoids and polyketides

[Modules complete in this genome]
- C10-C20 isoprenoid biosynthesis, bacteria (M00364)
- C5 isoprenoid biosynthesis, non-mevalonate pathway (M00096)
